EMBL GEMs Rhodopseudomonas palustris JSC 3b: Folate biosynthesis
Organism: Rhodopseudomonas palustris JSC 3b
3 reactions and 1 gene.
The model file names no subsystems; reactions are grouped by the subsystem or pathway that their identifiers have in BiGG, VMH, KEGG or MetaCyc, so a group may be only a fragment of its pathway.

reaction | equation | compartment | EC | gene rule | PMID
Dihydroneopterin aldolase | Dihydroneopterin → Glycolaldehyde + 2 Amino 4 hydroxy 6 hydroxymethyl 7 8 dihydropteridine | cytosol | - | - | -
Dihydropteroate synthase | 4-Aminobenzoate + 2 Amino 4 hydroxy 6 hydroxymethyl 7 8 dihydropteridine → Dihydropteroate + H2O | cytosol | - | WP_027277886.1 | -
PABB | Chorismate + Ammonium → 4-amino-4-deoxychorismate + H2O | cytosol | 2.6.1.85 | - | -